Tricarboxylic acid cycle in Falsiroseomonas algicola

Class: Carbohydrate metabolism. Proteins placed by automatic annotation (unreviewed entries).

Sub-pathway: isocitrate from oxaloacetate
Step 1 of 2: citrate synthase (unknown stereospecificity) (EC 2.3.3.16); citrate (Si)-synthase (EC 2.3.3.1). Genes: G3576_02300 (A0A6M1LF83), gltA (G3576_05150, A0A6M1LGQ1)
  oxaloacetate + acetyl-CoA + H2O = citrate + CoA + H(+) [RHEA:16845]
Step 2 of 2: aconitate hydratase (EC 4.2.1.3). Genes: acnA (G3576_12980, A0A6M1LKY0)
  citrate = D-threo-isocitrate [RHEA:10336]
Step 2 of 2: aconitate hydratase (EC 4.2.1.3); 2-methylisocitrate dehydratase (EC 4.2.1.99). Genes: acnA (G3576_22590, A0A6M1LS44)
  citrate = D-threo-isocitrate [RHEA:10336]
  (2S,3R)-3-hydroxybutane-1,2,3-tricarboxylate = 2-methyl-cis-aconitate + H2O [RHEA:17941]

Sub-pathway: succinate from succinyl-CoA (ligase route)
Step 1 of 1: succinate--CoA ligase (ADP-forming) (EC 6.2.1.5); succinate--CoA ligase (GDP-forming) (EC 6.2.1.4). Genes: sucD (G3576_22840, A0A6M1LR25)
  succinate + ATP + CoA = succinyl-CoA + ADP + phosphate [RHEA:17661]
  GTP + succinate + CoA = succinyl-CoA + GDP + phosphate [RHEA:22120]
Step 1 of 1: succinate--CoA ligase (ADP-forming) (EC 6.2.1.5); succinate--CoA ligase (GDP-forming) (EC 6.2.1.4); malate--CoA ligase (EC 6.2.1.9). Genes: sucC (G3576_22835, A0A6M1LRL3)
  succinate + ATP + CoA = succinyl-CoA + ADP + phosphate [RHEA:17661]
  GTP + succinate + CoA = succinyl-CoA + GDP + phosphate [RHEA:22120]
  (S)-malate + ATP + CoA = (S)-malyl-CoA + ADP + phosphate [RHEA:26193]

Sub-pathway: fumarate from succinate (eukaryal route)
Step 1 of 1: succinate dehydrogenase (EC 1.3.5.1). Genes: G3576_02760 (A0A6M1LFU9), G3576_24075 (A0A6M1LSV7), G3576_24080 (A0A6M1LSW2)
  a quinone + succinate = fumarate + a quinol [RHEA:40523]

Sub-pathway: (S)-malate from fumarate
Step 1 of 1: fumarate hydratase (EC 4.2.1.2). Genes: fumC (G3576_08130, A0A6M1LJ00)
  (S)-malate = fumarate + H2O [RHEA:12460]

Not placed at a step:
Other members. Genes: sdhD (G3576_24070, A0A6M1LRQ5)
